Purine biosynthesis in Stenotrophomonas maltophilia K279a

Genome GCF_000072485.1 (Gammaproteobacteria); 17 of 20 orthologous groups present.

- PurF, Glutamine phosphoribosylpyrophosphate amidotransferase (COG0034; EC 2.4.2.14): SMLT_RS04615 (WP_005408246.1, 488 aa)
  5-phospho-beta-D-ribosylamine + L-glutamate + diphosphate = 5-phospho-alpha-D-ribose 1-diphosphate + L-glutamine + H2O
- PurD, Phosphoribosylamine-glycine ligase (COG0151; EC 6.3.4.13): SMLT_RS20255 (WP_005414660.1, 427 aa)
  5-phospho-beta-D-ribosylamine + glycine + ATP = N(1)-(5-phospho-beta-D-ribosyl)glycinamide + ADP + phosphate + H(+)
- PurN, Folate-dependent phosphoribosylglycinamide formyltransferase (COG0299; EC 2.1.2.2): SMLT_RS05440 (WP_012479348.1, 219 aa)
  N(1)-(5-phospho-beta-D-ribosyl)glycinamide + (6R)-10-formyltetrahydrofolate = N(2)-formyl-N(1)-(5-phospho-beta-D-ribosyl)glycinamide + (6S)-5,6,7,8-tetrahydrofolate + H(+)
- PurT, Formate-dependent phosphoribosylglycinamide formyltransferase (COG0027; EC 2.1.2.-): SMLT_RS06125 (WP_012479445.1, 395 aa)
- PurU, Formyltetrahydrofolate hydrolase (COG0788; EC 3.5.1.10): SMLT_RS01200 (WP_005411937.1, 283 aa)
  (6R)-10-formyltetrahydrofolate + H2O = (6S)-5,6,7,8-tetrahydrofolate + formate + H(+)
- PurL1, Phosphoribosylformylglycinamidine (FGAM) synthase, synthetase domain (COG0046; EC 6.3.5.3): SMLT_RS03260 (WP_012479109.1, 1294 aa)
  N(2)-formyl-N(1)-(5-phospho-beta-D-ribosyl)glycinamide + L-glutamine + ATP + H2O = 2-formamido-N(1)-(5-O-phospho-beta-D-ribosyl)acetamidine + L-glutamate + ADP + phosphate + H(+)
- PurL2, Phosphoribosylformylglycinamidine (FGAM) synthase, glutamine amidotransferase domain (COG0047; EC 6.3.5.3): SMLT_RS03260 (WP_012479109.1, 1294 aa)
  N(2)-formyl-N(1)-(5-phospho-beta-D-ribosyl)glycinamide + L-glutamine + ATP + H2O = 2-formamido-N(1)-(5-O-phospho-beta-D-ribosyl)acetamidine + L-glutamate + ADP + phosphate + H(+)
- PurM, Phosphoribosylaminoimidazole (AIR) synthetase (COG0150; EC 6.3.3.1): SMLT_RS05460 (WP_005412508.1, 352 aa)
  2-formamido-N(1)-(5-O-phospho-beta-D-ribosyl)acetamidine + ATP = 5-amino-1-(5-phospho-beta-D-ribosyl)imidazole + ADP + phosphate + H(+)
- PurK, Phosphoribosylaminoimidazole carboxylase (NCAIR synthetase) (COG0026; EC 6.3.4.18): SMLT_RS07760 (WP_005408849.1, 382 aa)
  5-amino-1-(5-phospho-beta-D-ribosyl)imidazole + hydrogencarbonate + ATP = 5-carboxyamino-1-(5-phospho-D-ribosyl)imidazole + ADP + phosphate + 2 H(+)
- PurE, Phosphoribosylcarboxyaminoimidazole (NCAIR) mutase (COG0041; EC 5.4.99.18): SMLT_RS07755 (WP_005412808.1, 167 aa)
  5-carboxyamino-1-(5-phospho-D-ribosyl)imidazole + H(+) = 5-amino-1-(5-phospho-D-ribosyl)imidazole-4-carboxylate
- PurC, Phosphoribosylaminoimidazole-succinocarboxamide (SAICAR) synthase (COG0152; EC 6.3.2.6): SMLT_RS20565 (WP_043034284.1, 308 aa)
  5-amino-1-(5-phospho-D-ribosyl)imidazole-4-carboxylate + L-aspartate + ATP = (2S)-2-[5-amino-1-(5-phospho-beta-D-ribosyl)imidazole-4-carboxamido]succinate + ADP + phosphate + 2 H(+)
- PurB, Adenylosuccinate lyase (COG0015; EC 4.3.2.2): SMLT_RS15200 (WP_012480782.1, 455 aa)
  (1) N(6)-(1,2-dicarboxyethyl)-AMP = fumarate + AMP. (2) (2S)-2-[5-amino-1-(5-phospho-beta-D-ribosyl)imidazole-4-carboxamido]succinate = 5-amino-1-(5-phospho-beta-D-ribosyl)imidazole-4-carboxamide + fumarate
- PurH, Phosphoribosylaminoimidazolecarboxamide formyltransferase (AICAR transformylase) (COG0138; EC 2.1.2.3): SMLT_RS20250 (WP_012481416.1, 527 aa)
  (6R)-10-formyltetrahydrofolate + 5-amino-1-(5-phospho-beta-D-ribosyl)imidazole-4-carboxamide = 5-formamido-1-(5-phospho-D-ribosyl)imidazole-4-carboxamide + (6S)-5,6,7,8-tetrahydrofolate
- PurA, Adenylosuccinate synthase (COG0104; EC 6.3.4.4): SMLT_RS17100 (WP_005410639.1, 430 aa)
  IMP + L-aspartate + GTP = N(6)-(1,2-dicarboxyethyl)-AMP + GDP + phosphate + 2 H(+)
- GuaB, IMP dehydrogenase/GMP reductase (COG0516; EC 1.1.1.205): SMLT_RS09970 (WP_005409308.1, 485 aa)
  IMP + NAD(+) + H2O = XMP + NADH + H(+)
- GuaA1, GMP synthase, glutamine amidotransferase domain (COG0518; EC 6.3.5.2): SMLT_RS09975 (WP_012479957.1, 521 aa), SMLT_RS13945 (WP_005410057.1, 233 aa), SMLT_RS21980 (WP_012481650.1, 248 aa)
  XMP + L-glutamine + ATP + H2O = GMP + L-glutamate + AMP + diphosphate + 2 H(+)
- GuaA2, GMP synthase, PP-ATPase domain/subunit (COG0519; EC 6.3.5.2): SMLT_RS09975 (WP_012479957.1, 521 aa)
  XMP + L-glutamine + ATP + H2O = GMP + L-glutamate + AMP + diphosphate + 2 H(+)
Not found in this genome: PurS (COG1828), PurP (COG1759), PurO (COG3363)
